Protein neddylation in Molothrus ater

Class: Protein modification. Proteins placed by automatic annotation (unreviewed entries).

Other members. Genes: Nae1 (MOLATE_R01316, A0A7L3VGL3), Uba3 (MOLATE_R14031, A0A7L3VIJ6)
